Gut microbiome atlas model msp_1077: Glycine, serine and threonine metabolism
Organism: unclassified Lachnospiraceae (metagenomic species pangenome msp_1077)
12 reactions.
The model file names no subsystems; reactions are grouped by the subsystem or pathway that their identifiers have in BiGG, VMH, KEGG or MetaCyc, so a group may be only a fragment of its pathway.

1. ATP:L-aspartate 4-phosphotransferase, EC 2.7.2.4
   ATP + L-Aspartate + H+ <=> ADP + 4-Phospho-L-aspartate  (cytosol)

2. L-Aspartate-4-semialdehyde:NADP+ oxidoreductase (phosphorylating), EC 1.2.1.11
   NADP + Phosphate + L-Aspartate4-semialdehyde <=> NADPH + 4-Phospho-L-aspartate  (cytosol)

3. Sarcosine:oxygen oxidoreductase (demethylating), EC 1.5.3.1
   H2O + O2 + Sarcosine => H2O2 + Glycine + Formaldehyde  (cytosol)

4. Glycine:2-oxoglutarate aminotransferase, EC 2.6.1.4
   2-Oxoglutarate + Glycine <=> L-Glutamate + Glyoxalate  (cytosol)

5. L-2,4-diaminobutyrate:2-oxoglutarate 4-aminotransferase, EC 2.6.1.76
   L-Glutamate + L-Aspartate4-semialdehyde <=> 2-Oxoglutarate + L-2,4-Diaminobutyrate  (cytosol)

6. 5,10-Methylenetetrahydrofolate:glycine hydroxymethyltransferase, EC 2.1.2.1
   H2O + Glycine + 5-10-Methylenetetrahydrofolate <=> L-Serine + Tetrahydrofolate  (cytosol)

7. L-serine ammonia-lyase, EC 4.2.1.13, 4.3.1.15, 4.3.1.17, 4.3.1.19
   L-Serine => NH3 + Pyruvate  (cytosol)

8. L-Serine hydro-lyase (adding indoleglycerol-phosphate), EC 4.2.1.20
   L-Serine + Indoleglycerol phosphate => H2O + L-Tryptophan + Glyceraldehyde3-phosphate  (cytosol)

9. L-Cystathionine Lysteine-lyase (deaminating), EC 4.4.1.1
   H2O + Cystathionine <=> NH3 + L-Cysteine + 2-Oxobutyrate  (cytosol)

10. O-Phospho-L-homoserine phospho-lyase (adding water), EC 4.2.3.1, 4.2.99.2
   H2O + O-Phospho-L-homoserine => Phosphate + H+ + L-Threonine  (cytosol)

11. L-threonine ammonia-lyase, EC 4.3.1.19
   L-Threonine => NH3 + 2-Oxobutyrate  (cytosol)

12. 3-Phospho-D-glycerate:NAD+ 2-oxidoreductase, EC 1.1.1.95
   NADH + H+ + 3-Phosphonooxypyruvate => NAD + 3-Phosphoglycerate  (cytosol)